Pyridoxal 5'-phosphate salvage in Streptomyces aidingensis

Class: Cofactor metabolism. Proteins placed by automatic annotation (unreviewed entries).

Sub-pathway: pyridoxal 5'-phosphate from pyridoxine 5'-phosphate
Step 1 of 1: pyridoxal 5'-phosphate synthase (EC 1.4.3.5). Genes: pdxH (SAMN05421773_102318, A0A1I1HAS9)
  pyridoxine 5'-phosphate + O2 = pyridoxal 5'-phosphate + H2O2 [RHEA:15149]
  pyridoxamine 5'-phosphate + O2 + H2O = pyridoxal 5'-phosphate + H2O2 + NH4(+) [RHEA:15817]
